# Cst9
Organism: Mus musculus (translated from human by orthology)
Evidence: text mining, prediction, high-throughput screens or automatic expansion of pathway diagrams; not curated as such by hand
Identifier: Q9Z0H6
Protein name: Cystatin-9

Text-mined or predicted regulation:
- Transcription factors without a cited paper, each regulates transcription of Cst9: Ctcf, Egr1, Foxa1, Hnf4a, Sox2, Tfap2c, Tp53 [PAZAR, DoRothEA confidence D]; Rad21 [ENCODE-proximal]